Protoheme biosynthesis in Rahnella aquatilis CIP 78.65 = ATCC 33071

Class: Porphyrin-containing compound metabolism. Proteins placed by automatic annotation (unreviewed entries).

Sub-pathway: protoheme from protoporphyrin-IX
Step 1 of 1: protoporphyrin ferrochelatase (EC 4.98.1.1); coproporphyrin ferrochelatase (EC 4.99.1.9). Genes: hemH (Rahaq2_3384, H2IYX1)
  heme b + 2 H(+) = protoporphyrin IX + Fe(2+) [RHEA:22584]
  Fe-coproporphyrin III + 2 H(+) = coproporphyrin III + Fe(2+) [RHEA:49572]

Not placed at a step:
Other members. Genes: Rahaq2_4358 (H2IWR1)
